Organism: Oryza sativa Kitaake
Source: MapMan bin assignment (PLAZA 5.0)

Component NDUFA1 (1):
OsKitaake05g208900

Component NDUFA13 (1):
OsKitaake03g071100

Component NDUFA2 (1):
OsKitaake04g072800

Component NDUFA3 (2):
OsKitaake05g245300, OsKitaake01g295700

Component NDUFA5 (1):
OsKitaake03g155000

Component NDUFA6 (1):
OsKitaake07g246700

Component NDUFA7 (1):
OsKitaake01g335300

Component NDUFA8 (1):
OsKitaake03g143100

Component NDUFA9 (1):
OsKitaake02g383400

Component NDUFA12 (1):
OsKitaake10g206800

MapMan bin: Cellular respiration > oxidative phosphorylation > NADH dehydrogenase complex > non-core modules > alpha subcomplex
Identifier: 2.4.1.4.1
Parent bin: Cellular respiration > oxidative phosphorylation > NADH dehydrogenase complex > non-core modules
Child terms with annotated genes: Cellular respiration > oxidative phosphorylation > NADH dehydrogenase complex > non-core modules > alpha subcomplex > component NDUFA1 (1); Cellular respiration > oxidative phosphorylation > NADH dehydrogenase complex > non-core modules > alpha subcomplex > component NDUFA13 (1); Cellular respiration > oxidative phosphorylation > NADH dehydrogenase complex > non-core modules > alpha subcomplex > component NDUFA2 (1); Cellular respiration > oxidative phosphorylation > NADH dehydrogenase complex > non-core modules > alpha subcomplex > component NDUFA3 (2); Cellular respiration > oxidative phosphorylation > NADH dehydrogenase complex > non-core modules > alpha subcomplex > component NDUFA5 (1); Cellular respiration > oxidative phosphorylation > NADH dehydrogenase complex > non-core modules > alpha subcomplex > component NDUFA6 (1); Cellular respiration > oxidative phosphorylation > NADH dehydrogenase complex > non-core modules > alpha subcomplex > component NDUFA7 (1); Cellular respiration > oxidative phosphorylation > NADH dehydrogenase complex > non-core modules > alpha subcomplex > component NDUFA8 (1); Cellular respiration > oxidative phosphorylation > NADH dehydrogenase complex > non-core modules > alpha subcomplex > component NDUFA9 (1); Cellular respiration > oxidative phosphorylation > NADH dehydrogenase complex > non-core modules > alpha subcomplex > component NDUFA12 (1)
